# Anxa2
Organism: Mus musculus (translated from human by orthology)
Evidence: text mining, prediction, high-throughput screens or automatic expansion of pathway diagrams; not curated as such by hand
Identifier: P07356
Protein name: Annexin A2

Text-mined or predicted regulation:
1. Mien1 (Migration and invasion enhancer 1) acts on Anxa2 [REACH; PMID 26272794, 31552186]
2. Rapgef3 (Rap guanine nucleotide exchange factor 3) acts on Anxa2 [REACH, Sparser; PMID 30738042, 34684255]
3. Csk (Tyrosine-protein kinase CSK) acts on Anxa2 [Sparser; PMID 21237296]
4. Epha2 (Ephrin type-A receptor 2) acts on Anxa2 [REACH, Sparser; PMID 33941853]
5. Gnaq (Guanine nucleotide-binding protein G(q) subunit alpha) acts on Anxa2 [REACH; PMID 35293080]
6. Ins1 (Insulin-1) acts on Anxa2 [Sparser; PMID 23519104]
7. Ins2 (Insulin-2) acts on Anxa2 [Sparser; PMID 23519104]
8. Insr (Insulin receptor) acts on Anxa2 [Sparser; PMID 23519104]
9. Rhoa (Transforming protein RhoA) acts on Anxa2 [REACH; PMID 27385217]
10. Yap1 (Transcriptional coactivator YAP1) acts on Anxa2 [REACH; PMID 33941853]
11. Camta1 (Calmodulin-binding transcription activator 1) induces transcription of Anxa2 [ExTRI; PMID 21885404]
12. Transcription factors without a cited paper, each regulates transcription of Anxa2: Arid2, Arid3a, Atf3, Bach1, Cdx2, Cebpb, Creb1, E2f6, E2f7, Elf3, Ets1, Foxm1, Foxp2, Grhl2, Hmgn3, Hnf1b, Irf1, Kdm5b, Klf1, Klf4, Klf9, Lhx2, Mafb, Maff, Mafk, Max, Mbd1, Mnt, Mxi1, Mycn, Nfe2l2, Nfic, Nr1h2, Nr2f2, Otx2, Pax6, Pdx1, Pgr, Prox1, Runx2, Rxra, Six5, Smad1, Smad3, Sox13, Sox9, Sp1, Sp4, Tcf12, Tcf4, Tcf7l2, Tp63, Twist1, Usf1, Zbtb33, Zc3h8, Zeb1, Zfp217, Zhx1 [ReMap, DoRothEA confidence D]; Cebpa, Ctcf, E2f4, Egr1, Esr1, Foxa1, Gata3, Prdm14, Stat1, Tal1, Tfap2c [PAZAR, DoRothEA confidence D]; E2f1, Hnf4a, Mitf, Tp53 [PAZAR, ReMap, DoRothEA confidence B]; Ep300, Smarca4 [ENCODE-proximal]; Fos [ENCODE-proximal, HOCOMOCO, PAZAR, ReMap, DoRothEA confidence B]; Fosl1 [ARACNe-GTEx, HOCOMOCO, ReMap, DoRothEA confidence B]; Fosl2 [HOCOMOCO, JASPAR, ReMap, DoRothEA confidence C]; Gata2 [ENCODE-proximal, PAZAR, DoRothEA confidence D]; Jun, Jund [ENCODE-proximal, HOCOMOCO, ReMap, DoRothEA confidence C]; Klf5, Klf6, Mybl2, Tead4, Vdr [ARACNe-GTEx, ReMap, DoRothEA confidence C]; Nr3c1, Zzz3 [ENCODE-proximal, ReMap, DoRothEA confidence D]; Tbp [JASPAR, ReMap, DoRothEA confidence C]
13. Phosphorylation at Ser12 by Src [REACH, Sparser; PMID 23594883, 25303710]
14. Phosphorylation at Tyr24 by Mien1 [REACH; PMID 26272794, 31552186]; Rapgef3 [REACH, Sparser; PMID 30738042, 34684255]; Gnaq [REACH; PMID 35293080]; Epha2 [REACH, Sparser; PMID 33941853]; Yap1 [REACH; PMID 33941853]; Anxa2 [REACH, Sparser; PMID 25321192]; Rhoa [REACH; PMID 27385217]; Csk [Sparser; PMID 21237296]; Insr [Sparser; PMID 23519104]; Ins1 [Sparser; PMID 23519104]; Ins2 [Sparser; PMID 23519104]
15. Phosphorylation at Ser26 by Src [REACH, Sparser; PMID 23594883, 25303710]
16. Phosphorylation at Ser184 by Prkcz [PhosphoNetworks]
17. Phosphorylation at Tyr275 by Bmx [PhosphoNetworks]
18. Phosphorylation at Tyr318 by Bmx [PhosphoNetworks]
19. Phosphorylation at Tyr333 by Src [Sparser; PMID 27821486]; Igf1r [RLIMS-P, Sparser; PMID 27821486]